# PK19114.1 targets

Organism: Cannabis sativa
Source: PlantRegMap
Method: promoter scan with the factor's binding motif, no further support

Genes with the motif in their promoter (567):
PK18293.1_3 PK27510.1_2 PK06183.2_2 PK05850.1 PK23236.1 PK09666.1 PK14935.1 PK02319.1 PK05247.1_4 PK04550.2 PK03570.1_2 PK15255.1 PK20173.4_3 PK23002.1 PK00260.1_44 PK14662.2 PK14045.1 PK01377.2_6 PK20173.3_3 PK09821.2_3 PK11574.1_3 PK15255.1_2 PK23558.1 PK00637.1_5 PK00260.1_24
PK23287.1_2 PK15686.1 PK02871.1 PK27070.1_111 PK02421.4 PK23347.1 PK17966.1 PK15478.2 PK00550.1_2 PK15323.1_2 PK01118.2 PK10018.2_2 PK23852.1 PK13828.1 PK00260.1_54 PK03512.1_4 PK03729.3 PK17866.1_4 PK00508.2 PK21287.1 PK09583.1_3 PK00260.1_103 PK00260.1_37 PK16299.1_121 PK00637.2_2
PK05294.2_22 PK20380.1 PK09347.1_2 PK09439.1 PK04239.2 PK12760.1 PK02677.13 PK00260.1_114 PK25198.1 PK05247.1_9 PK00260.1_7 PK23929.1_2 PK04397.1 PK25133.1 PK00072.3 PK20436.2 PK09260.1_4 PK01787.3 PK07279.1 PK03866.1 PK05588.3 PK17428.1_16 PK27601.1_3 PK07463.1_2 PK24510.1_3
PK27510.1_4 PK00260.1_116 PK01550.2 PK29106.1_2 PK03854.7 PK03031.1_3 PK28888.1 PK28359.1 PK00260.1_121 PK05555.11 PK09546.1 PK21046.1 PK16699.2_3 PK24210.1_3 PK27844.1_2 PK23383.1 PK09477.1_4 PK12272.1 PK22114.1_2 PK00260.1_180 PK20573.1 PK22599.1 PK08323.1_2 PK00260.1_4 PK28989.1_2
PK20820.1 PK04158.2_2 PK19929.6_2 PK12474.1 PK22366.1_3 PK00260.1_12 PK17369.1_26 PK11733.1_2 PK25200.1_4 PK11574.2_4 PK00849.1 PK18881.1_2 PK11733.2 PK07932.1 PK13762.2_14 PK00260.1_36 PK17990.1 PK07577.1 PK00283.2 PK03905.1_3 PK05271.2 PK01487.1_328 PK16299.1_62 PK24982.1 PK02697.1_6
PK00797.1 PK27510.1_3 PK19357.1_3 PK17428.1_18 PK22513.1 PK22012.1_2 PK12355.1 PK05247.1_25 PK24134.3 PK06913.2 PK16705.1 PK05884.2_2 PK02348.1 PK00406.2 PK05512.1 PK03512.1 PK07577.1_2 PK29176.1 PK00260.1_154 PK07860.1 PK09546.1_2 PK14560.3 PK00072.2_2 PK17176.1 PK00072.2
PK19061.2_2 PK05627.3 PK02114.1_2 PK00676.1 PK05247.1_28 PK03552.1 PK09761.1_4 PK13065.1 PK03861.9 PK13962.1 PK17422.1 PK11972.2 PK29176.1_2 PK19505.1 PK04368.1 PK22799.1_2 PK09486.1 PK10477.2 PK03391.2_2 PK17802.1 PK00550.1_3 PK08456.3 PK12724.1_4 PK00260.1_67 PK00260.1_169
PK01377.2_8 PK00260.1_186 PK03053.1 PK02620.2 PK02110.1 PK05247.1_29 PK16138.1_2 PK00260.1_158 PK20214.1 PK00260.1_10 PK16403.2 PK02697.1_2 PK05348.2_2 PK24390.2 PK24210.1_5 PK19975.1 PK25147.1_2 PK28418.1_19 PK20337.1_2 PK22929.1_2 PK06592.1 PK05482.1 PK26766.1 PK07962.1_3 PK05658.1_4
PK16834.1_2 PK26533.1 PK03698.1_4 PK07751.2 PK26827.1_3 PK13850.2_4 PK26357.1_3 PK05247.1_23 PK19929.6 PK05247.1_8 PK17369.9_14 PK03658.1 PK07987.1 PK14864.1 PK18797.1 PK23218.1_2 PK00260.1_39 PK04158.1_4 PK13285.1 PK03698.1_3 PK11940.1 PK00260.1_171 PK16834.1 PK02987.4_230 PK05247.1_3
PK02987.2_193 PK17866.2_4 PK13446.1_4 PK14632.1_2 PK04404.1_3 PK06657.2 PK04874.1 PK19929.4_2 PK18400.1 PK00260.1_35 PK08519.1 PK04612.1_2 PK00260.1_92 PK00260.1_3 PK21790.1 PK00216.1_2 PK27397.1 PK27662.2 PK06450.1 PK16940.1_3 PK00260.1_11 PK01023.18_2 PK00260.1_77 PK03367.1 PK11574.1_2
PK11206.1_4 PK16015.2 PK27628.1_2 PK24358.1 PK04799.1 PK19061.2 PK09662.1 PK11305.1 PK05786.1 PK12745.1_2 PK00134.1_3 PK01689.1_4 PK00260.1_147 PK16299.1_257 PK00385.2 PK02698.1 PK21772.1 PK00260.1_109 PK14852.2 PK08947.1 PK01257.1 PK13850.2_2 PK21375.2 PK18711.2 PK16699.3
PK00260.1_66 PK12675.1_4 PK02067.1_2 PK05585.1_2 PK05247.1_11 PK11940.2 PK14292.1_3 PK28296.1 PK13370.1 PK11736.1 PK00260.1_184 PK13692.3_8 PK12724.1 PK27669.1 PK27844.1_3 PK11463.1_2 PK14819.5_2 PK21280.1_2 PK01118.1_3 PK28678.1 PK18797.1_3 PK15009.1 PK04760.1 PK00260.1_100 PK08077.1_2
PK17460.1 PK15991.3 PK00260.1_123 PK14016.1 PK05271.1 PK16699.1 PK06003.2 PK02932.1_37 PK18682.1 PK07350.1_4 PK02620.1 PK00456.1 PK23312.1_2 PK19320.1_2 PK20085.1 PK03079.4 PK22511.1 PK12249.1_2 PK16124.1 PK05247.1_10 PK00260.1_72 PK27251.1_2 PK20820.1_3 PK14560.4 PK06614.4_41
PK12188.1_7 PK25723.1_2 PK27662.1 PK00260.1_134 PK25161.1_2 PK07566.1 PK11144.1_3 PK09821.2_2 PK19680.1 PK18604.1_3 PK01656.2_3 PK05247.1_17 PK28215.1 PK01165.3 PK05585.2 PK22012.1 PK09422.1 PK05247.1_7 PK06450.1_2 PK15544.1_2 PK27017.1_2 PK03803.1 PK12188.1_10 PK05264.2_2 PK16299.1_130
PK19680.1_2 PK07029.1_2 PK03465.1 PK07812.1 PK02702.2_2 PK14560.1 PK16905.2 PK20173.1_3 PK13682.1_3 PK10630.1 PK09147.1 PK12675.2 PK00260.1_73 PK10331.1_2 PK20717.3_4 PK00260.1_94 PK06121.1 PK00260.1_95 PK15989.2 PK08671.3 PK06913.2_2 PK29016.1 PK25071.1 PK18711.3 PK05627.2
PK24861.2 PK11733.1 PK14882.2 PK11574.2_2 PK18225.1 PK00864.1 PK05121.2 PK17383.2_2 PK04906.1 PK25764.1 PK29565.1_3 PK08674.1_2 PK13660.1 PK12077.1 PK17513.1 PK04943.1 PK05482.2 PK20032.4_3 PK08674.2_2 PK02958.1_2 PK05247.1_24 PK11432.1_2 PK27070.1_235 PK06973.1 PK00797.1_3
PK24819.1_2 PK05918.1 PK06726.1_2 PK02697.1 PK02447.1 PK15544.1_4 PK00260.1_143 PK13827.1 PK12467.1 PK02993.1_2 PK24789.1 PK11736.2 PK05247.1_22 PK16299.1_44 PK06755.1 PK22406.1 PK00260.1_159 PK05176.1_2 PK22978.1_3 PK25250.1 PK22223.1_2 PK27222.1 PK05247.1_18 PK02553.1 PK28501.1
PK11058.2 PK16897.12_2 PK15607.2_2 PK05247.1_2 PK04439.1 PK17231.2 PK25793.1_2 PK08137.1_2 PK21375.1 PK20820.1_2 PK18331.1 PK15554.1_3 PK10990.1 PK23383.1_2 PK08323.1_3 PK28889.1 PK01815.1 PK11574.2_3 PK25793.1 PK06973.1_3 PK12059.1 PK01417.1_2 PK25980.1_3 PK16738.1 PK19187.1
PK04371.1_2 PK16884.1 PK16747.3 PK27931.1 PK05884.2 PK26585.1 PK27847.1 PK05247.1 PK16627.1_2 PK14292.1 PK00314.2 PK15847.2_2 PK16699.2 PK18711.1 PK05247.1_5 PK01351.1 PK23929.1 PK12522.1_2 PK13208.1 PK11733.2_3 PK19929.1_2 PK25723.1_4 PK11463.1_4 PK12522.1 PK08897.1
PK04481.1_2 PK03803.1_2 PK14975.1_4 PK10656.1 PK00260.1_9 PK05247.1_26 PK21147.1 PK03127.1 PK00260.1_13 PK15615.1_2 PK01556.1_31 PK00260.1_15 PK21890.3_2 PK05247.1_6 PK29609.1_2 PK21984.1 PK28285.1 PK01653.1 PK10139.2 PK08138.1_2 PK08984.1 PK16250.2_34 PK20221.1 PK08096.2 PK02702.2
PK06537.1_3 PK06726.4_2 PK08444.1_3 PK02677.22 PK28944.1_2 PK16940.1_5 PK03031.2_2 PK27017.1 PK23312.1 PK09446.3_5 PK00260.1_106 PK14560.3_2 PK00260.1_118 PK15323.2_3 PK14538.1_2 PK15615.1 PK01341.1_3 PK27070.1_134 PK00260.1_78 PK09842.1 PK13456.1_3 PK14973.1 PK19004.1_2 PK21270.1 PK01657.1
PK22155.1 PK11574.1_4 PK19929.4 PK16897.11_2 PK14664.1 PK05759.1_2 PK28903.1 PK14975.1_2 PK05247.1_14 PK16299.1_349 PK06973.1_2 PK00128.3 PK15867.1 PK10968.2_2 PK27070.1_71 PK23150.1 PK06614.4_33 PK16015.1_2 PK14292.1_2 PK13880.1_5 PK18772.1 PK01130.1_2 PK29372.1 PK15103.4 PK17143.1
PK26358.1 PK18682.1_2 PK10426.3 PK16516.1 PK12059.1_3 PK17588.1 PK11136.1 PK01556.2_14 PK13918.1 PK16299.1_6 PK05555.11_2 PK06657.1 PK24286.1_3 PK22315.1_3 PK14973.1_2 PK26829.1 PK21280.1
